Pyrimidine degradation in Peptoclostridium acidaminophilum DSM 3953

Genome GCF_000597865.1 (Clostridia); 5 of 7 orthologous groups present.

- PncA, Ureidoacrylate amidohydrolase (COG1335; EC 3.5.1.110): EAL2_RS07640 (WP_025435811.1, 302 aa), EAL2_RS14370 (WP_025437049.1, 224 aa)
  (1) (Z)-3-ureidoacrylate + H2O + H(+) = (Z)-3-aminoacrylate + NH4(+) + CO2. (2) (Z)-2-methylureidoacrylate + H2O + H(+) = (Z)-2-methylaminoacrylate + NH4(+) + CO2
- RidA, Enamine deaminase RidA (COG0251; EC 3.5.99.10): EAL2_RS03360 (WP_025435006.1, 125 aa), EAL2_RS03770 (WP_025435081.1, 126 aa), EAL2_RS05865 (WP_025435473.1, 127 aa), EAL2_RS13005 (WP_041693219.1, 127 aa), EAL2_RS13750 (WP_025436932.1, 155 aa)
  (1) 2-iminobutanoate + H2O = 2-oxobutanoate + NH4(+). (2) 2-iminopropanoate + H2O = pyruvate + NH4(+)
- NfnB, Malonic semialdehyde reductase (COG0778; EC 1.1.1.298): EAL2_RS07650 (WP_025435813.1, 294 aa), EAL2_RS11185 (WP_025436474.1, 269 aa), EAL2_RS14100 (WP_025436999.1, 167 aa), EAL2_RS14565 (WP_025437088.1, 188 aa)
  3-hydroxypropanoate + NADP(+) = 3-oxopropanoate + NADPH + H(+)
- RutF, NADH-flavin reductase (COG1853; EC 1.5.1.42): EAL2_RS06955 (WP_025435675.1, 190 aa), EAL2_RS09060 (WP_025436080.1, 191 aa), EAL2_RS12580 (WP_025436713.1, 167 aa)
  FMNH2 + NAD(+) = FMN + NADH + 2 H(+)
- UraA, Xanthine/uracil permease (COG2233): EAL2_RS04065 (WP_025435135.1, 422 aa), EAL2_RS07800 (WP_038601960.1, 456 aa)
Not found in this genome: SsuD (COG2141), YdfG (COG4221)
